Organism: Pisum sativum
Source: MapMan bin assignment (PLAZA 5.0)

Genes assigned to this bin (5):
Psat2g043920, Psat3g173560, Psat6g071480, Psat1g123200, Psat0s5067g0040

MapMan bin: Amino acid metabolism > biosynthesis > glutamate family > glutamate-derived amino acids > gamma-aminobutyrate (GABA) > glutamate decarboxylase
Identifier: 4.1.1.1.3.1
Parent bin: Amino acid metabolism > biosynthesis > glutamate family > glutamate-derived amino acids > gamma-aminobutyrate (GABA)
